Protein lipoylation via endogenous pathway in Aspergillus uvarum CBS 121591

Class: Protein modification. Proteins placed by automatic annotation (unreviewed entries).

Sub-pathway: protein N(6)-(lipoyl)lysine from octanoyl-[acyl-carrier-protein]
Step 1 of 2: lipoyl(octanoyl) transferase (EC 2.3.1.181). Genes: BO82DRAFT_433097 (A0A319CAV9)
  octanoyl-[ACP] + L-lysyl-[protein] = N(6)-octanoyl-L-lysyl-[protein] + holo-[ACP] + H(+) [RHEA:17665]
Step 2 of 2: lipoyl synthase (EC 2.8.1.8). Genes: BO82DRAFT_355220 (A0A319C488)
  [[Fe-S] cluster scaffold protein carrying a second [4Fe-4S](2+) cluster] + N(6)-octanoyl-L-lysyl-[protein] + 2 oxidized [2Fe-2S]-[ferredoxin] + 2 S-adenosyl-L-methionine + 4 H(+) = [[Fe-S] cluster scaffold protein] + N(6)-[(R)-dihydrolipoyl]-L-lysyl-[protein] + 4 Fe(3+) + 2 hydrogen sulfide + 2 5'-deoxyadenosine + 2 L-methionine + 2 reduced [2Fe-2S]-[ferredoxin] [RHEA:16585]
